Organism: Exserohilum turcica Et28A. Proteins placed by automatic annotation (unreviewed entries).

Other members. Genes: SETTUDRAFT_168102 (R0KI10)

Pathway: IMP biosynthesis via salvage pathway (purine metabolism) in Exserohilum turcica Et28A.
